A KEGG organism pathway
Organism: Cedecea davisae (Prokaryotes > Bacteria > Enterobacteria > Cedecea)
Derived from the reference map by orthology, which does not show that the pathway is active here.
Only part of this genome's gene assignments is listed here.

Reactions:
* 1D-myo-Inositol 3-phosphate => myo-Inositol. 1D-myo-Inositol 3-phosphate + H2O <=> myo-Inositol + Orthophosphate (R01187, EC 3.1.3.25). Catalysed by myo-inositol-1(or 4)-monophosphatase: suhB (ACG1VR_05260).
* Inositol 1-phosphate => myo-Inositol. Inositol 1-phosphate + H2O <=> myo-Inositol + Orthophosphate (R01185, EC 3.1.3.25). Catalysed by myo-inositol-1(or 4)-monophosphatase: suhB.
* myo-Inositol <=> 2,4,6/3,5-Pentahydroxycyclohexanone. myo-Inositol + NAD+ <=> 2,4,6/3,5-Pentahydroxycyclohexanone + NADH + H+ (R01183, EC 1.1.1.18). Catalysed by myo-inositol 2-dehydrogenase / D-chiro-inositol 1-dehydrogenase: iolG (ACG1VR_03005).
* 2-Deoxy-5-keto-D-gluconic acid => 2-Deoxy-5-keto-D-gluconic acid 6-phosphate. 2-Deoxy-5-keto-D-gluconic acid + ATP <=> 2-Deoxy-5-keto-D-gluconic acid 6-phosphate + ADP (R05661, EC 2.7.1.92). Catalysed by 5-dehydro-2-deoxygluconokinase: iolC (ACG1VR_03030).
* Glycerone phosphate => D-Glyceraldehyde 3-phosphate. D-Glyceraldehyde 3-phosphate <=> Glycerone phosphate (R01015, EC 5.3.1.1). Catalysed by triosephosphate isomerase (TIM): tpiA (ACG1VR_22505).
* myo-Inositol 4-phosphate => myo-Inositol. myo-Inositol 4-phosphate + H2O <=> myo-Inositol + Orthophosphate (R01186, EC 3.1.3.25). Catalysed by myo-inositol-1(or 4)-monophosphatase: suhB.
* 1D-chiro-Inositol <=> 1-Keto-D-chiro-inositol. 1D-chiro-Inositol + NAD+ <=> 1-Keto-D-chiro-inositol + NADH + H+ (R09951, EC 1.1.1.369). Catalysed by myo-inositol 2-dehydrogenase / D-chiro-inositol 1-dehydrogenase: iolG.

This pathway is Inositol phosphate metabolism - Cedecea davisae.
KEGG pathway cdav00562
Class: Metabolism > Carbohydrate metabolism
